Bile acid recycling in Sarcophilus harrisii
Subsystem of 9305 (GEMsforTrophicLevels), a genome-scale metabolic model of Sarcophilus harrisii. It holds 33 reactions and 15 genes.

1. Steryl-Sulfatase (HMR_1847), EC 3.1.6.2
   H2O + sulfoglycolithocholate => glycolithocholate + H+ + sulfate  (cytosol)
   Genes: STS
   Evidence: PMID 1606923, 10049998

2. HMR_1848, EC 6.2.1.7
   AMP + choloyl-CoA + PPi <=> ATP + cholate + CoA  (endoplasmic reticulum)
   Genes: SLC27A5 or SLC27A2
   Evidence: PMID 10749848, 10884298, 438652

3. HMR_1875
   cholate [extracellular] + GSH [cytosol] + HCO3- [cytosol] <=> cholate [cytosol] + GSH [extracellular] + HCO3- [extracellular]
   Genes: SLC7A9 or SLCO1A2 or LOC100923007 or LOC100923273
   Evidence: PMID 11076394, 11076396, 14579113

4. HMR_1880
   cholate [extracellular] + glutathionyl-leukotriene C4 [cytosol] + HCO3- [cytosol] <=> cholate [cytosol] + glutathionyl-leukotriene C4 [extracellular] + HCO3- [extracellular]
   Genes: SLC7A9 or SLCO1A2 or LOC100923007 or LOC100923273
   Evidence: PMID 11076394, 11076396, 14579113

5. HMR_1881
   cholate [extracellular] + HCO3- [cytosol] + S-glutathionyl-2-4-dinitrobenzene [cytosol] <=> cholate [cytosol] + HCO3- [extracellular] + S-glutathionyl-2-4-dinitrobenzene [extracellular]
   Genes: SLC7A9 or SLCO1A2 or LOC100923007 or LOC100923273
   Evidence: PMID 11076394, 11076396, 14579113

6. HMR_1882
   cholate [extracellular] + HCO3- [cytosol] + S-glutathionyl-ethacrynic acid [cytosol] <=> cholate [cytosol] + HCO3- [extracellular] + S-glutathionyl-ethacrynic acid [extracellular]
   Genes: SLC7A9 or SLCO1A2 or LOC100923007 or LOC100923273
   Evidence: PMID 11076394, 11076396, 14579113

7. HMR_1876
   glycocholate [extracellular] + GSH [cytosol] + HCO3- [cytosol] <=> glycocholate [cytosol] + GSH [extracellular] + HCO3- [extracellular]
   Genes: SLC7A9 or SLCO1A2 or LOC100923007 or LOC100923273
   Evidence: PMID 11076394, 11076396, 14579113

8. HMR_1868
   ATP [cytosol] + glycocholate [cytosol] + H2O [cytosol] => ADP [cytosol] + glycocholate [extracellular] + H+ [cytosol] + Pi [cytosol]
   Genes: SLC51B or ABCC4 or ABCC11 or ABCB11
   Evidence: PMID 12663868, 17404808, 11076396

9. HMR_1862
   glycocholate [extracellular] + Na+ [extracellular] => glycocholate [cytosol] + Na+ [cytosol]
   Genes: SLC10A1 or SLC10A2
   Evidence: PMID 15297262

10. HMR_1883
   glutathionyl-leukotriene C4 [cytosol] + glycocholate [extracellular] + HCO3- [cytosol] <=> glutathionyl-leukotriene C4 [extracellular] + glycocholate [cytosol] + HCO3- [extracellular]
   Genes: SLC7A9 or SLCO1A2 or LOC100923007 or LOC100923273
   Evidence: PMID 11076394, 11076396, 14579113

11. HMR_1886
   chenodiol [extracellular] + glutathionyl-leukotriene C4 [cytosol] + HCO3- [cytosol] <=> chenodiol [cytosol] + glutathionyl-leukotriene C4 [extracellular] + HCO3- [extracellular]
   Genes: SLC7A9 or SLCO1A2 or LOC100923007 or LOC100923273
   Evidence: PMID 11076394, 11076396, 14579113

12. HMR_1853
   ATP [cytosol] + chenodiol [cytosol] + H2O [cytosol] => ADP [cytosol] + chenodiol [extracellular] + H+ [cytosol] + Pi [cytosol]
   Genes: ABCC1 or ABCC2
   Evidence: PMID 14716480, 15209530, 15297262

13. HMR_1864
   chenodiol [extracellular] + 2 Na+ [extracellular] => chenodiol [cytosol] + 2 Na+ [cytosol]
   Genes: SLC10A1 or SLC10A2
   Evidence: PMID 11076396, 11819755, 17404808, 6384004

14. HMR_1887
   chenodiol [extracellular] + HCO3- [cytosol] + S-glutathionyl-2-4-dinitrobenzene [cytosol] <=> chenodiol [cytosol] + HCO3- [extracellular] + S-glutathionyl-2-4-dinitrobenzene [extracellular]
   Genes: SLC7A9 or SLCO1A2 or LOC100923007 or LOC100923273
   Evidence: PMID 11076394, 11076396, 14579113

15. HMR_1888
   chenodiol [extracellular] + HCO3- [cytosol] + S-glutathionyl-ethacrynic acid [cytosol] <=> chenodiol [cytosol] + HCO3- [extracellular] + S-glutathionyl-ethacrynic acid [extracellular]
   Genes: SLC7A9 or SLCO1A2 or LOC100923007 or LOC100923273
   Evidence: PMID 11076394, 11076396, 14579113

16. HMR_1877
   GSH [cytosol] + HCO3- [cytosol] + taurocholate [extracellular] <=> GSH [extracellular] + HCO3- [extracellular] + taurocholate [cytosol]
   Genes: SLC7A9 or SLCO1A2 or LOC100923007 or LOC100923273
   Evidence: PMID 11076394, 11076396, 14579113

17. HMR_1879
   GSH [cytosol] + HCO3- [cytosol] + taurochenodeoxycholate [extracellular] <=> GSH [extracellular] + HCO3- [extracellular] + taurochenodeoxycholate [cytosol]
   Genes: SLC7A9 or SLCO1A2 or LOC100923007 or LOC100923273
   Evidence: PMID 11076394, 11076396, 14579113

18. HMR_1884
   glycocholate [extracellular] + HCO3- [cytosol] + S-glutathionyl-2-4-dinitrobenzene [cytosol] <=> glycocholate [cytosol] + HCO3- [extracellular] + S-glutathionyl-2-4-dinitrobenzene [extracellular]
   Genes: SLC7A9 or SLCO1A2 or LOC100923007 or LOC100923273
   Evidence: PMID 11076394, 11076396, 14579113

19. HMR_1885
   glycocholate [extracellular] + HCO3- [cytosol] + S-glutathionyl-ethacrynic acid [cytosol] <=> glycocholate [cytosol] + HCO3- [extracellular] + S-glutathionyl-ethacrynic acid [extracellular]
   Genes: SLC7A9 or SLCO1A2 or LOC100923007 or LOC100923273
   Evidence: PMID 11076394, 11076396, 14579113

20. HMR_1889
   glutathionyl-leukotriene C4 [cytosol] + HCO3- [cytosol] + taurocholate [extracellular] <=> glutathionyl-leukotriene C4 [extracellular] + HCO3- [extracellular] + taurocholate [cytosol]
   Genes: SLC7A9 or SLCO1A2 or LOC100923007 or LOC100923273
   Evidence: PMID 11076394, 11076396, 14579113

21. HMR_1892
   glutathionyl-leukotriene C4 [cytosol] + HCO3- [cytosol] + taurochenodeoxycholate [extracellular] <=> glutathionyl-leukotriene C4 [extracellular] + HCO3- [extracellular] + taurochenodeoxycholate [cytosol]
   Genes: SLC7A9 or SLCO1A2 or LOC100923007 or LOC100923273
   Evidence: PMID 11076394, 11076396, 14579113

22. HMR_1890
   HCO3- [cytosol] + S-glutathionyl-2-4-dinitrobenzene [cytosol] + taurocholate [extracellular] <=> HCO3- [extracellular] + S-glutathionyl-2-4-dinitrobenzene [extracellular] + taurocholate [cytosol]
   Genes: SLC7A9 or SLCO1A2 or LOC100923007 or LOC100923273
   Evidence: PMID 11076394, 11076396, 14579113

23. HMR_1891
   HCO3- [cytosol] + S-glutathionyl-ethacrynic acid [cytosol] + taurocholate [extracellular] <=> HCO3- [extracellular] + S-glutathionyl-ethacrynic acid [extracellular] + taurocholate [cytosol]
   Genes: SLC7A9 or SLCO1A2 or LOC100923007 or LOC100923273
   Evidence: PMID 11076394, 11076396, 14579113

24. HMR_1893
   HCO3- [cytosol] + S-glutathionyl-2-4-dinitrobenzene [cytosol] + taurochenodeoxycholate [extracellular] <=> HCO3- [extracellular] + S-glutathionyl-2-4-dinitrobenzene [extracellular] + taurochenodeoxycholate [cytosol]
   Genes: SLC7A9 or SLCO1A2 or LOC100923007 or LOC100923273
   Evidence: PMID 11076394, 11076396, 14579113

25. HMR_1894
   HCO3- [cytosol] + S-glutathionyl-ethacrynic acid [cytosol] + taurochenodeoxycholate [extracellular] <=> HCO3- [extracellular] + S-glutathionyl-ethacrynic acid [extracellular] + taurochenodeoxycholate [cytosol]
   Genes: SLC7A9 or SLCO1A2 or LOC100923007 or LOC100923273
   Evidence: PMID 11076394, 11076396, 14579113

26. HMR_1872
   ATP [cytosol] + H2O [cytosol] + taurochenodeoxycholate [cytosol] => ADP [cytosol] + H+ [cytosol] + Pi [cytosol] + taurochenodeoxycholate [extracellular]
   Genes: ABCC1 or SLC51B or ABCC4 or ABCB11
   Evidence: PMID 12663868, 17404808, 11076396

27. HMR_1866
   2 Na+ [extracellular] + taurochenodeoxycholate [extracellular] => 2 Na+ [cytosol] + taurochenodeoxycholate [cytosol]
   Genes: SLC10A1 or SLC10A2
   Evidence: PMID 11076396, 11819755, 17404808, 6384004

28. HMR_1870
   ATP [cytosol] + H2O [cytosol] + taurocholate [cytosol] => ADP [cytosol] + H+ [cytosol] + Pi [cytosol] + taurocholate [extracellular]
   Genes: SLC51B or ABCC4 or ABCC11 or ABCB11
   Evidence: PMID 12663868, 17404808, 11076396

29. HMR_1865
   2 Na+ [extracellular] + taurocholate [extracellular] => 2 Na+ [cytosol] + taurocholate [cytosol]
   Genes: SLC10A1 or SLC10A2
   Evidence: PMID 11076396, 11819755, 17404808, 6384004

30. HMR_1863
   glycocholate [extracellular] + 2 Na+ [extracellular] => glycocholate [cytosol] + 2 Na+ [cytosol]
   Genes: SLC10A1 or SLC10A2
   Evidence: PMID 11076396, 11819755, 17404808, 6384004

31. HMR_1896
   ATP [cytosol] + bilirubin-bisglucuronoside [cytosol] + H2O [cytosol] => ADP [cytosol] + bilirubin-bisglucuronoside [extracellular] + H+ [cytosol] + Pi [cytosol]
   Genes: ABCC1 or ABCC2
   Evidence: PMID 16983557, 16847695

32. HMR_1867
   glycochenodeoxycholate [extracellular] + 2 Na+ [extracellular] => glycochenodeoxycholate [cytosol] + 2 Na+ [cytosol]
   Genes: SLC10A1 or SLC10A2
   Evidence: PMID 11076396, 11819755, 17404808, 6384004

33. HMR_1874
   ATP [cytosol] + glycochenodeoxycholate [cytosol] + H2O [cytosol] => ADP [cytosol] + glycochenodeoxycholate [extracellular] + H+ [cytosol] + Pi [cytosol]
   Genes: SLC51B or ABCC4 or ABCB11
   Evidence: PMID 12663868, 17404808, 11076396

Genes: STS, SLC27A5, SLC27A2, ABCC1, ABCC2, SLC10A1, SLC10A2, SLC51B, ABCC4, ABCC11, ABCB11, SLC7A9, SLCO1A2, LOC100923007, LOC100923273